# Lysine degradation - Enterobacter huaxiensis
KEGG pathway ehu00310
Organism: Enterobacter huaxiensis (Prokaryotes > Bacteria > Enterobacteria > Enterobacter)
Genes are placed on KEGG's reference pathway by orthology. The organism may not use every step.
Class: Metabolism > Amino acid metabolism

Lysine degradation, bacteria, L-lysine => succinate (module M00956, partly present):
(1) L-Lysine => Cadaverine. L-Lysine <=> Cadaverine + CO2 (R00462, EC 4.1.1.18). Catalysed by lysine decarboxylase: D5067_0018735.
(2) Cadaverine => 5-Aminopentanal. Cadaverine + 2-Oxoglutarate <=> 5-Aminopentanal + L-Glutamate (R12214, EC 2.6.1.82). Catalysed by putrescine aminotransferase: ygjG (D5067_0003220).
(3) 5-Aminopentanal => 5-Aminopentanoate. 5-Aminopentanal + NAD+ + H2O <=> 5-Aminopentanoate + NADH + H+ (R12215, EC 1.2.1.19). Catalysed by aminobutyraldehyde dehydrogenase: patD (D5067_0011055).
(4) 5-Aminopentanoate <=> 5-Oxopentanoate. Reaction R02274. No gene is listed for this step.
(5) 5-Oxopentanoate <=> Glutarate. 5-Oxopentanoate + NAD+ + H2O <=> Glutarate + NADH + H+ (R02401, EC 1.2.1.20). Catalysed by succinate-semialdehyde dehydrogenase / glutarate-semialdehyde dehydrogenase: D5067_0002425, D5067_0020085.
(6) Glutarate + 2-Oxoglutarate => (S)-2-Hydroxyglutarate + Succinate. Reaction R12216. No gene is listed for this step.
(7) (S)-2-Hydroxyglutarate => 2-Oxoglutarate. Reaction R12217. No gene is listed for this step.

Further reactions:
* Crotonoyl-CoA => (S)-3-Hydroxybutanoyl-CoA. (S)-3-Hydroxybutanoyl-CoA <=> Crotonoyl-CoA + H2O (R03026, EC 4.2.1.17). Catalysed by enoyl-CoA hydratase: D5067_0012405; 3-hydroxyacyl-CoA dehydrogenase / enoyl-CoA hydratase / 3-hydroxybutyryl-CoA epimerase: fadJ (D5067_0007025); 3-hydroxyacyl-CoA dehydrogenase / enoyl-CoA hydratase / 3-hydroxybutyryl-CoA epimerase / enoyl-CoA isomerase: fadB (D5067_0001065).
* (S)-3-Hydroxybutanoyl-CoA <=> Acetoacetyl-CoA. (S)-3-Hydroxybutanoyl-CoA + NAD+ <=> Acetoacetyl-CoA + NADH + H+ (R01975, EC 1.1.1.35). Catalysed by 3-hydroxyacyl-CoA dehydrogenase / enoyl-CoA hydratase / 3-hydroxybutyryl-CoA epimerase: fadJ; 3-hydroxyacyl-CoA dehydrogenase / enoyl-CoA hydratase / 3-hydroxybutyryl-CoA epimerase / enoyl-CoA isomerase: fadB.
* Acetoacetyl-CoA => Acetyl-CoA. 2 Acetyl-CoA <=> CoA + Acetoacetyl-CoA (R00238, EC 2.3.1.9). Catalysed by acetyl-CoA C-acetyltransferase: D5067_0004415.
* L-Lysine <=> D-Lysine (R00460, EC 5.1.1.10). Catalysed by amino-acid racemase: D5067_0004500.
* 2-Oxoadipate => (R)-2-Hydroxyglutarate. 2-Oxoadipate + Oxygen <=> (R)-2-Hydroxyglutarate + CO2 (R13011, EC 1.13.11.93). Catalysed by 2-oxoadipate dioxygenase/decarboxylase: D5067_0012070.
* (R)-2-Hydroxyglutarate <=> 2-Oxoglutarate (R13036, EC 1.1.-.-). Catalysed by (R)-2-hydroxyglutarate dehydrogenase: D5067_0013435.
* [Dihydrolipoyllysine-residue succinyltransferase] S-glutaryldihydrolipoyllysine => Glutaryl-CoA. Glutaryl-CoA + Enzyme N6-(dihydrolipoyl)lysine <=> CoA + [Dihydrolipoyllysine-residue succinyltransferase] S-glutaryldihydrolipoyllysine (R02571, EC 2.3.1.61). Catalysed by 2-oxoglutarate dehydrogenase E2 component (dihydrolipoamide succinyltransferase): odhB (D5067_0016285).
* Enzyme N6-(dihydrolipoyl)lysine => Enzyme N6-(lipoyl)lysine. Enzyme N6-(dihydrolipoyl)lysine + NAD+ <=> Enzyme N6-(lipoyl)lysine + NADH + H+ (R07618, EC 1.8.1.4). Catalysed by dihydrolipoyl dehydrogenase: lpdA (D5067_0019105).
* 4-Trimethylammoniobutanal => 4-Trimethylammoniobutanoate. 4-Trimethylammoniobutanal + NAD+ + H2O <=> 4-Trimethylammoniobutanoate + NADH + H+ (R03283, EC 1.2.1.3). Catalysed by aldehyde dehydrogenase (NAD+): D5067_0020175.

Compounds on the reference map, across all species:
Acetyl-CoA; 2-Oxoglutarate; Glycine; Succinate; L-Lysine; Thiamin diphosphate; Butanoyl-CoA; Acetoacetate; 2-Oxoadipate; Acetoacetyl-CoA; L-Pipecolate; 5-Aminopentanoate; N6-(L-1,3-Dicarboxypropyl)-L-lysine; (S)-2,3,4,5-Tetrahydropyridine-2-carboxylate; Carnitine; Glutarate; Glutaryl-CoA; D-Lysine; Crotonoyl-CoA; L-2-Aminoadipate; 5-Aminopentanamide; (R)-2-Hydroxyglutarate; (3S)-3,6-Diaminohexanoate; (S)-3-Hydroxybutanoyl-CoA; 4-Trimethylammoniobutanal; 4-Trimethylammoniobutanoate; (3S,5S)-3,5-Diaminohexanoate; Procollagen 5-hydroxy-L-lysine; (3S)-3-Hydroxy-N6,N6,N6-trimethyl-L-lysine; Cadaverine; Protein lysine; N6-Acetyl-L-lysine; 5-Acetamidopentanoate; (S)-2-Hydroxyglutarate; 6-Amino-2-oxohexanoate; 5-Oxopentanoate; 5-Phosphooxy-L-lysine; (S)-5-Amino-3-oxohexanoic acid; N6,N6,N6-Trimethyl-L-lysine; D-Lysopine; L-2-Aminoadipate 6-semialdehyde; Delta1-Piperideine-2-carboxylate; 5-(D-Galactosyloxy)-L-lysine-procollagen; (2R,5S)-2,5-Diaminohexanoate; L-3-Aminobutyryl-CoA; Protein N6-methyl-L-lysine; Protein N6,N6-dimethyl-L-lysine; Protein N6,N6,N6-trimethyl-L-lysine; 6-Acetamido-2-oxohexanoate; 2-Amino-5-oxohexanoate; [Dihydrolipoyllysine-residue succinyltransferase] S-glutaryldihydrolipoyllysine; 5-Aminopentanal; Enzyme N6-(lipoyl)lysine; Enzyme N6-(dihydrolipoyl)lysine; L-Hydroxylysine; 4-Carboxy-1-hydroxybutyryl-ThPP

Related pathways:
* Citrate cycle (TCA cycle); Lysine biosynthesis; Biotin metabolism
